Non-phosphorylated Entner-Doudoroff pathway in Pseudopuniceibacterium antarcticum HQ09

Genome GCF_014899185.1 (Alphaproteobacteria); 9 of 11 orthologous groups present.

- Gdh, Glucose 1-dehydrogenase (COG1063; EC 1.1.1.47): F3W81_RS16960 (WP_193080459.1, 351 aa)
  (1) D-glucose + NADP(+) = D-glucono-1,5-lactone + NADPH + H(+). (2) D-glucose + NAD(+) = D-glucono-1,5-lactone + NADH + H(+)
- Gld, Glucose 1-dehydrogenase (COG2303; EC 1.1.5.9): F3W81_RS01890 (WP_193081979.1, 563 aa), F3W81_RS08390 (WP_193083149.1, 530 aa), F3W81_RS10175 (WP_193083463.1, 553 aa)
  a quinone + D-glucose = D-glucono-1,5-lactone + a quinol
- Gnl, Gluconolactonase (COG3386; EC 3.1.1.17): F3W81_RS18800 (WP_193080976.1, 709 aa), F3W81_RS18805 (WP_193080978.1, 357 aa), F3W81_RS19095 (WP_193081062.1, 283 aa)
  D-glucono-1,5-lactone + H2O = D-gluconate + H(+)
- GntF, Gluconate kinase (COG1070; EC 2.7.1.12): F3W81_RS05365 (WP_193082616.1, 483 aa), F3W81_RS19225 (WP_193081091.1, 458 aa)
  D-gluconate + ATP = 6-phospho-D-gluconate + ADP + H(+)
- Gad, Gluconate dehydratase (COG4948; EC 4.2.1.39): F3W81_RS11320 (WP_193079267.1, 378 aa), F3W81_RS12130 (WP_193079424.1, 407 aa), F3W81_RS17115 (WP_193080506.1, 321 aa), F3W81_RS17905 (WP_193080719.1, 389 aa)
  D-gluconate = 2-dehydro-3-deoxy-D-gluconate + H2O
- CutA, Glyceraldehyde dehydrogenase large chain (COG1529; EC 1.2.99.8): F3W81_RS00265 (WP_226941776.1, 773 aa), F3W81_RS00955 (WP_193081759.1, 1117 aa), F3W81_RS01310 (WP_193081841.1, 750 aa), F3W81_RS08605 (WP_193083182.1, 769 aa), F3W81_RS11475 (WP_193079296.1, 764 aa), F3W81_RS16725 (WP_193080393.1, 788 aa)
  D-glyceraldehyde + A + H2O = (R)-glycerate + AH2 + H(+)
- CutB, Glyceraldehyde dehydrogenase medium chain (COG1319; EC 1.2.99.8): F3W81_RS01315 (WP_193081842.1, 355 aa), F3W81_RS11480 (WP_193079297.1, 348 aa), F3W81_RS16730 (WP_193080394.1, 261 aa)
  D-glyceraldehyde + A + H2O = (R)-glycerate + AH2 + H(+)
- CutC, Glyceraldehyde dehydrogenase small chain (COG2080; EC 1.2.99.8): F3W81_RS00260 (WP_193081553.1, 157 aa), F3W81_RS00960 (WP_226941784.1, 161 aa), F3W81_RS01320 (WP_193081843.1, 164 aa), F3W81_RS07035 (WP_193082906.1, 154 aa), F3W81_RS11485 (WP_193079298.1, 160 aa), F3W81_RS16720 (WP_193080391.1, 160 aa)
  D-glyceraldehyde + A + H2O = (R)-glycerate + AH2 + H(+)
- GckA, Glycerate 2-kinase (COG2379; EC 2.7.1.165): F3W81_RS16625 (WP_193080361.1, 420 aa)
  (R)-glycerate + ATP = (2R)-2-phosphoglycerate + ADP + H(+)
Not found in this genome: GntK (COG3265), GarK (COG1929)
